One subsystem of AGORA2 Mogibacterium timidum ATCC 33093, a genome-scale metabolic model of Mogibacterium timidum ATCC 33093, version 2.01: 9 reactions and 6 genes.
Reactions are grouped by the subsystem they have in other AGORA2 strains.

1. acyl-carrier protein synthase, EC 2.7.8.7
   apoprotein + CoA → acyl carrier protein + H+ + adenosine 3,5-bismonophosphate(4-)  (cytoplasm)
   Genes: g.212219.CDS.1649
   MetaNetX MNXR81542

2. Pantothenate Kinase, EC 2.7.1.33
   ATP + (R)-Pantothenate → D-4-Phosphopantothenate + ADP + H+  (cytoplasm)
   Genes: g.212219.CDS.6
   Rhea 16376; KEGG R03018; MetaNetX MNXR103050

3. Phosphopantothenate-Cysteine Ligase, EC 6.3.2.-, 6.3.2.5
   D-4-Phosphopantothenate + ATP + L-cysteine → N-((R)-4-Phosphopantothenoyl)-L-cysteine + AMP + H+ + Diphosphate  (cytoplasm)
   Genes: g.212219.CDS.840
   Rhea 25159; KEGG R04230; MetaNetX MNXR103120

4. Phosphopantothenoylcysteine Decarboxylase, EC 4.1.1.36
   N-((R)-4-Phosphopantothenoyl)-L-cysteine + H+ → CO2 + Pantetheine 4-phosphate  (cytoplasm)
   Genes: g.212219.CDS.840 and g.212219.CDS.840
   Rhea 16796; KEGG R03269; MetaNetX MNXR103098

5. Phosphopantetheine Adenylyltransferase (Ec 2.7.7.3)
   ATP + H+ + Pantetheine 4-phosphate → Dephospho-CoA + Diphosphate  (cytoplasm)
   Genes: g.212219.CDS.1612
   MetaNetX MNXR4514

6. Dephospho Coenzyme A Kinase, EC 2.7.1.24
   ATP + Dephospho-CoA → ADP + CoA + H+  (cytoplasm)
   Genes: g.212219.CDS.1328
   Rhea 18248; KEGG R00130; MetaNetX MNXR97762

7. (R)-4-Phosphopantothenate:L-Cysteine Ligase Ec:6.3.2.5
   D-4-Phosphopantothenate + CTP + L-cysteine → N-((R)-4-Phosphopantothenoyl)-L-cysteine + CMP + H+ + Diphosphate  (cytoplasm)
   Genes: g.212219.CDS.840
   MetaNetX MNXR4400

8. 2 dehydropantoate formaldehyde lyase 3 methyl 2 oxobutanoate forming
   2-Dehydropantoate ⇌ 3-methyl-2-oxobutanoate + formaldehyde  (cytoplasm)
   Genes: g.212219.CDS.1298
   MetaNetX MNXR7147

9. 3-methyl-2-oxobutanoate hydroxymethyltransferase, EC 2.1.2.11
   3-methyl-2-oxobutanoate + H2O + 5,10-Methylenetetrahydrofolate → 2-Dehydropantoate + 5,6,7,8-Tetrahydrofolate  (cytoplasm)
   Genes: g.212219.CDS.1298
   MetaNetX MNXR3626

Genes: g.212219.CDS.1298, g.212219.CDS.1649, g.212219.CDS.1328, g.212219.CDS.6, g.212219.CDS.840, g.212219.CDS.1612

Subsystem: CoA synthesis